Isoprenoid biosynthesis in Levilactobacillus brevis LMT1-73

Genome GCF_003813165.1 (Bacilli); 10 of 18 orthologous groups present.

- GpsA, Glycerol-3-phosphate dehydrogenase (COG0240; EC 1.1.1.94): EGU21_RS05685 (WP_011667420.1, 337 aa)
  (1) sn-glycerol 3-phosphate + NAD(+) = dihydroxyacetone phosphate + NADH + H(+). (2) sn-glycerol 3-phosphate + NADP(+) = dihydroxyacetone phosphate + NADPH + H(+)
- GldA, Glycerol dehydrogenase (COG0371; EC 1.1.1.6): EGU21_RS01375 (WP_024855340.1, 369 aa)
  glycerol + NAD(+) = dihydroxyacetone + NADH + H(+)
- PksG, 3-hydroxy-3-methylglutaryl CoA synthase (COG3425; EC 2.3.3.10): EGU21_RS09350 (WP_039104863.1, 387 aa)
  acetoacetyl-CoA + acetyl-CoA + H2O = (3S)-3-hydroxy-3-methylglutaryl-CoA + CoA + H(+)
- HMG1, Hydroxymethylglutaryl-CoA reductase (COG1257; EC 1.1.1.34): EGU21_RS04685 (WP_156646716.1, 419 aa)
  (R)-mevalonate + 2 NADP(+) + CoA = (3S)-3-hydroxy-3-methylglutaryl-CoA + 2 NADPH + 2 H(+)
- ERG12, Mevalonate kinase (COG1577; EC 2.7.1.36): EGU21_RS07955 (WP_021742517.1, 357 aa), EGU21_RS07965 (WP_069360122.1, 315 aa)
  (R)-mevalonate + ATP = (R)-5-phosphomevalonate + ADP + H(+)
- MVD1, Mevalonate pyrophosphate decarboxylase (COG3407; EC 4.1.1.33): EGU21_RS07960 (WP_039104663.1, 324 aa)
  (R)-5-diphosphomevalonate + ATP = isopentenyl diphosphate + ADP + CO2 + phosphate
- Idi, Isopentenyldiphosphate isomerase (COG1443; EC 5.3.3.2): EGU21_RS04585 (WP_069360006.1, 172 aa)
  isopentenyl diphosphate = dimethylallyl diphosphate
- LldD, Isopentenyl-diphosphate delta-isomerase (COG1304; EC 5.3.3.2): EGU21_RS07860 (WP_021742641.1, 367 aa), EGU21_RS07950 (WP_039104666.1, 345 aa)
  isopentenyl diphosphate = dimethylallyl diphosphate
- IspA, Geranylgeranyl pyrophosphate synthase (COG0142; EC 2.5.1.10): EGU21_RS07370 (WP_080769673.1, 300 aa), EGU21_RS10710 (WP_039105297.1, 325 aa)
  isopentenyl diphosphate + (2E)-geranyl diphosphate = (2E,6E)-farnesyl diphosphate + diphosphate
- IspE, 4-diphosphocytidyl-2-C-methyl-D-erythritol 2-phosphate synthase (COG1947; EC 2.7.1.148): EGU21_RS04735 (WP_011667244.1, 284 aa)
  4-CDP-2-C-methyl-D-erythritol + ATP = 4-CDP-2-C-methyl-D-erythritol 2-phosphate + ADP + H(+)
Not found in this genome: GlpA (COG0578), DAK1 (COG2376), ERG8 (COG3890), Dxr (COG0743), IspD (COG1211), IspF (COG0245), IspG (COG0821), IspH (COG0761)
